Lysine biosynthesis in Candidatus Kuenenia stuttgartiensis

Genome GCF_900232105.1 (Planctomycetota); 9 of 12 orthologous groups present.

- MetL1, Aspartate kinase (COG0527; EC 2.7.2.4): KSMBR1_RS19030 (WP_099326722.1, 413 aa)
- Asd, Aspartate-semialdehyde dehydrogenase (COG0136; EC 1.2.1.11): KSMBR1_RS03220 (WP_099326959.1, 335 aa)
- DapA, 4-hydroxy-tetrahydrodipicolinate synthase (COG0329; EC 4.3.3.7): KSMBR1_RS05885 (WP_099324478.1, 289 aa)
- DapB, 4-hydroxy-tetrahydrodipicolinate reductase (COG0289; EC 1.17.1.8): KSMBR1_RS13145 (WP_099327061.1, 261 aa)
- AbgB, N-acetyldiaminopimelate deacetylase (COG1473; EC 3.5.1.47): KSMBR1_RS02460 (WP_099323904.1, 393 aa)
- DapF, Diaminopimelate epimerase (COG0253; EC 5.1.1.7): KSMBR1_RS06680 (WP_099324614.1, 277 aa)
- LysA, Diaminopimelate decarboxylase (COG0019; EC 4.1.1.20): KSMBR1_RS19135 (WP_099326734.1, 429 aa)
- LysX, LysW-2-aminoadipate ligase (COG0189; EC 6.3.2.43): KSMBR1_RS18205 (WP_099326594.1, 500 aa)
- Lys2b, 2-aminoadipate reductase (COG3320; EC 1.2.1.31): KSMBR1_RS16220 (WP_157820662.1, 413 aa)
Not found in this genome: DapD (COG2171), ARO8 (COG1167), Saccharopine reductase (COG1748)
